Lipoic acid metabolism in unclassified Prevotella (metagenomic species pangenome msp_1249)
Subsystem of Gut microbiome atlas model msp_1249, a genome-scale metabolic model of unclassified Prevotella (metagenomic species pangenome msp_1249). It holds 4 reactions.
The model file names no subsystems; reactions are grouped by the subsystem or pathway that their identifiers have in BiGG, VMH, KEGG or MetaCyc, so a group may be only a fragment of its pathway.

- Octanoyl-ACP + Apoprotein → H+ + ACP + Protein N6-(octanoyl)lysine in the cytosol. octanoyl-[acp]:protein N6-octanoyltransferase (EC 2.3.1.181), no gene assigned.
- 2 S-Adenosyl-L-methionine + 2 S + Protein N6-(octanoyl)lysine → 2 L-Methionine + 2 5'-Deoxyadenosine + Protein N6-(lipoyl)lysine in the cytosol. protein N6-(octanoyl)lysine:sulfur sulfurtransferase (EC 2.8.1.8), no gene assigned.
- ATP + H+ + Lipoate ⇌ PPi + Lipoyl-AMP in the cytosol. ATP:lipoate adenylyltransferase (EC 2.7.7.63), no gene assigned.
- Lipoyl-AMP + Apoprotein → AMP + H+ + Protein N6-(lipoyl)lysine in the cytosol. rxn07585 (EC 2.7.7.63), no gene assigned.